Organism: Filimonas lacunae. Proteins placed by automatic annotation (unreviewed entries).

Sub-pathway: lipid IV(A) from (3R)-3-hydroxytetradecanoyl-[acyl-carrier-protein] and UDP-N-acetyl-alpha-D-glucosamine
Step 2 of 6: UDP-3-O-acyl-N-acetylglucosamine deacetylase (EC 3.5.1.108); 3-hydroxyacyl-[acyl-carrier-protein] dehydratase (EC 4.2.1.59). Genes: fabZ (SAMN05421788_101527, A0A173MNN6)
  a UDP-3-O-[(3R)-3-hydroxyacyl]-N-acetyl-alpha-D-glucosamine + H2O = a UDP-3-O-[(3R)-3-hydroxyacyl]-alpha-D-glucosamine + acetate [RHEA:67816]
  a (3R)-hydroxyacyl-[ACP] = a (2E)-enoyl-[ACP] + H2O [RHEA:13097]
Step 6 of 6: tetraacyldisaccharide 4'-kinase (EC 2.7.1.130). Genes: lpxK (SAMN05421788_107199, A0A173MFX9)
  a lipid A disaccharide + ATP = a lipid IVA + ADP + H(+) [RHEA:67840]

Pathway: lipid IV(A) biosynthesis (glycolipid biosynthesis) in Filimonas lacunae.
